Phosphatidylethanolamine biosynthesis in Pseudomonas kielensis

Class: Phospholipid metabolism. Proteins placed by automatic annotation (unreviewed entries).

Sub-pathway: phosphatidylethanolamine from CDP-diacylglycerol
Step 2 of 2: phosphatidylserine decarboxylase (EC 4.1.1.65). Genes: psd (H7995_01185, A0A7X1KVL7)
  a 1,2-diacyl-sn-glycero-3-phospho-L-serine + H(+) = a 1,2-diacyl-sn-glycero-3-phosphoethanolamine + CO2 [RHEA:20828]
